Vitamin B6 metabolism in Streptococcus intermedius ATCC 27335
Subsystem of AGORA2 Streptococcus intermedius ATCC 27335, a genome-scale metabolic model of Streptococcus intermedius ATCC 27335, version 2.01. It holds 7 reactions and 5 genes.

1. 4-Hydroxy-L-threonine synthase (4HTHRS), EC 4.2.3.1
   H2O + O-Phospho-4-hydroxy-L-threonine => 4-Hydroxy-L-threonine + phosphate  (cytosol)
   Genes: thrC [WP_003077429.1] or HMPREF1654_RS03085

2. Pyridoxamine Kinase (PYDAMK), EC 2.7.1.35
   ATP + Pyridoxamine => ADP + H+ + Pyridoxamine 5-phosphate  (cytosol)
   Genes: thrB [WP_003076405.1] or HMPREF1654_RS05760

3. Pyridoxamine 5-Phosphate Oxidase (PYAM5POr), EC 1.4.3.5
   H2O + O2 + Pyridoxamine 5-phosphate => Hydrogen peroxide + Ammonium + Pyridoxal 5-phosphate  (cytosol)
   Genes: DQN42_RS08530 [WP_003073927.1]

4. Pyridoxal 5-phosphate synthase (PYDXS), EC 4.3.3.6
   Glyceraldehyde 3-phosphate + L-glutamine + D-ribulose 5-phosphate(2-) <=> L-glutamate + 3 H2O + H+ + phosphate + Pyridoxal 5-phosphate  (cytosol)

5. Pyridoxal Kinase (PYDXK), EC 2.7.1.35
   ATP + Pyridoxal => ADP + H+ + Pyridoxal 5-phosphate  (cytosol)
   Genes: HMPREF1654_RS05760 or thrB [WP_003076405.1]

6. Pyridoxine Kinase (PYDXNK), EC 2.7.1.35
   ATP + Pyridoxine => ADP + H+ + Pyridoxine 5-phosphate  (cytosol)
   Genes: thrB [WP_003076405.1] or HMPREF1654_RS05760

7. pyridoxine 5-phosphate oxidase (anaerboic (PDX5PO2), EC 1.4.3.5
   NAD+ + Pyridoxine 5-phosphate => H+ + NADH + Pyridoxal 5-phosphate  (cytosol)

Genes: thrC, HMPREF1654_RS03085, DQN42_RS08530, thrB, HMPREF1654_RS05760